MapMan bin: Carbohydrate metabolism > nucleotide sugar biosynthesis > GDP-D-mannose biosynthesis > GDP-D-mannose pyrophosphohydrolase (NUDT9)
Species: Chenopodium quinoa
Database: MapMan bin assignment (PLAZA 5.0)
Identifier: 3.13.1.3
Parent bin: Carbohydrate metabolism > nucleotide sugar biosynthesis > GDP-D-mannose biosynthesis

Genes assigned to this bin (2):
- AUR62009646
- LOC110688493 (nudix hydrolase 9-like)
